Pathway: Choline metabolism in cancer - Panthera leo (lion)
KEGG pathway plez05231
Organism: Panthera leo (lion) (Eukaryotes > Animals > Mammals > Carnivora)
The steps and any description are KEGG's general ones. This genome's genes are matched to them by orthology.
Class: Human Diseases > Cancer: overview

Interactions and regulation (reference wiring, genes placed by orthology)
  EGF group (EGF, PDGFA, PDGFB, PDGFD, PDGFC) activates EGFR/PDGFRA/PDGFRB.
  EGFR/PDGFRA/PDGFRB activates GRB2 and PIK3CA group (PIK3CA, PIK3CD, PIK3CB, PIK3R2, PIK3R1, 122226940 [PIK3R1_2_3]).
  GRB2 activates SOS1/SOS2.
  SOS1/SOS2 activates HRAS/KRAS/NRAS.
  HRAS/KRAS/NRAS activates RAF1 and RALGDS.
  HRAS/KRAS/NRAS indirectly activates PLD2/PLD1 and PLCG1.
  RAF1 indirectly activates PLD2/PLD1 and CHKA/CHKB.
  RAF1 activates MAP2K1/MAP2K2 by phosphorylation.
  MAP2K1/MAP2K2 activates MAPK1/MAPK3 by phosphorylation.
  MAPK1/MAPK3 inhibits PCYT1A by phosphorylation.
  MAPK1/MAPK3 induces expression of PLA2G4A group (PLA2G4A, PLA2G4F, PLA2G4E, PLA2G4D).
  RALGDS activates MAPK8/MAPK9/MAPK10.
  RALGDS indirectly activates PLD2/PLD1 and CHKA/CHKB.
  MAPK8/MAPK9/MAPK10 inhibits PCYT1A by phosphorylation.
  MAPK8/MAPK9/MAPK10 induces expression of PLA2G4A group.
  PIK3CA group activates Phosphatidylinositol-3,4,5-trisphosphate.
  PIK3CA group indirectly activates CHKA/CHKB and PLD2/PLD1.
  Phosphatidylinositol-3,4,5-trisphosphate activates PDPK1.
  PDPK1 activates AKT2/AKT3/AKT1.
  AKT2/AKT3/AKT1 inhibits TSC1/TSC2 by phosphorylation.
  RHEB activates MTOR.
  MTOR activates RPS6KB2/RPS6KB1 by phosphorylation.
  MTOR inhibits EIF4EBP1 by phosphorylation.
  SP1 indirectly activates SLC5A7 group (SLC5A7, SLC44A2, SLC44A4, SLC44A5, SLC44A3, SLC22A1, SLC22A2, SLC22A3, SLC22A4, SLC22A5).
  HIF1A indirectly activates CHKA/CHKB.
  Phosphatidate activates RAF1, MTOR, PIP5K1B/PIP5K1C/PIP5K1A and RAC1/RAC2/RAC3.
  RAC1/RAC2/RAC3 indirectly activates WASF1/WASF2/WASF3.
  JUN/FOS indirectly activates CHKA/CHKB.
  SP1 indirectly activates PLD2/PLD1.
  SP1 indirectly activates PCYT1A.
  Diacylglycerol activates PRKCA/PRKCB/PRKCG.

Genes
  PIP5K1B (122205423): 1-phosphatidylinositol-4-phosphate 5-kinase [K00889; EC 2.7.1.68]
  PIP5K1C (122213764): 1-phosphatidylinositol-4-phosphate 5-kinase [K00889; EC 2.7.1.68]
  PIP5K1A (122228704): 1-phosphatidylinositol-4-phosphate 5-kinase [K00889; EC 2.7.1.68]
  DGKZ (122199273): diacylglycerol kinase (ATP) [K00901; EC 2.7.1.107]
  DGKE (122206477): diacylglycerol kinase (ATP) [K00901; EC 2.7.1.107]
  DGKB (122208303): diacylglycerol kinase (ATP) [K00901; EC 2.7.1.107]
  DGKH (122212950): diacylglycerol kinase (ATP) [K00901; EC 2.7.1.107]
  DGKI (122213562): diacylglycerol kinase (ATP) [K00901; EC 2.7.1.107]
  DGKQ (122218706): diacylglycerol kinase (ATP) [K00901; EC 2.7.1.107]
  DGKA (122224668): diacylglycerol kinase (ATP) [K00901; EC 2.7.1.107]
  DGKD (122226795): diacylglycerol kinase (ATP) [K00901; EC 2.7.1.107]
  DGKG (122230010): diacylglycerol kinase (ATP) [K00901; EC 2.7.1.107]
  PIK3CA (122198690): phosphatidylinositol-4,5-bisphosphate 3-kinase catalytic subunit alpha/beta/delta [K00922; EC 2.7.1.153]
  PIK3CD (122227659): phosphatidylinositol-4,5-bisphosphate 3-kinase catalytic subunit alpha/beta/delta [K00922; EC 2.7.1.153]
  PIK3CB (122229483): phosphatidylinositol-4,5-bisphosphate 3-kinase catalytic subunit alpha/beta/delta [K00922; EC 2.7.1.153]
  PCYT1A (122229493): choline-phosphate cytidylyltransferase [K00968; EC 2.7.7.15]
  CHPT1 (122224992): diacylglycerol cholinephosphotransferase [K00994; EC 2.7.8.2]
  PLPP2 (122213643): phospholipid phosphatase [K01080; EC 3.1.3.4, 3.1.3.113, 3.1.3.114, 3.1.3.115]
  PLPP1 (122219965): phospholipid phosphatase [K01080; EC 3.1.3.4, 3.1.3.113, 3.1.3.114, 3.1.3.115]
  PLPP3 (122227327): phospholipid phosphatase [K01080; EC 3.1.3.4, 3.1.3.113, 3.1.3.114, 3.1.3.115]
  PLD2 (122206754): phospholipase D1/2 [K01115; EC 3.1.4.4]
  PLD1 (122229762): phospholipase D1/2 [K01115; EC 3.1.4.4]
  PLCG1 (122215535): phosphatidylinositol phospholipase C, gamma-1 [K01116; EC 3.1.4.11]
  PIK3R2 (122214173): phosphoinositide-3-kinase regulatory subunit alpha/beta/delta [K02649]
  PIK3R1 (122220865): phosphoinositide-3-kinase regulatory subunit alpha/beta/delta [K02649]
  122226940: phosphoinositide-3-kinase regulatory subunit alpha/beta/delta [K02649]
  PRKCA (122207303): classical protein kinase C alpha type [K02677; EC 2.7.11.13]
  HRAS (122199586): GTPase HRas [K02833]
  SOS1 (122216393): son of sevenless [K03099]
  SOS2 (122222562): son of sevenless [K03099]
  EGF (122217951): epidermal growth factor [K04357]
  PDGFA (122210061): platelet-derived growth factor subunit A [K04359]
  EGFR (122205603): epidermal growth factor receptor [K04361; EC 2.7.10.1]
  PDGFRA (122218228): platelet-derived growth factor receptor alpha [K04363; EC 2.7.10.1]
  GRB2 (122207289): growth factor receptor-bound protein 2 [K04364]
  RAF1 (122203952): RAF proto-oncogene serine/threonine-protein kinase [K04366; EC 2.7.11.1]
  MAP2K1 (122221892): mitogen-activated protein kinase kinase 1 [K04368; EC 2.7.12.2]
  MAP2K2 (122213780): mitogen-activated protein kinase kinase 2 [K04369; EC 2.7.12.2]
  MAPK1 (122203763): mitogen-activated protein kinase 1/3 [K04371; EC 2.7.11.24]
  MAPK3 (122209715): mitogen-activated protein kinase 1/3 [K04371; EC 2.7.11.24]
  FOS (122222954): proto-oncogene protein c-fos [K04379]
  RAC1 (122210076): Ras-related C3 botulinum toxin substrate 1 [K04392]
  MAPK8 (122202777): mitogen-activated protein kinase 8/9/10 (c-Jun N-terminal kinase) [K04440; EC 2.7.11.24]
  MAPK9 (122216097): mitogen-activated protein kinase 8/9/10 (c-Jun N-terminal kinase) [K04440; EC 2.7.11.24]
  MAPK10 (122218073): mitogen-activated protein kinase 8/9/10 (c-Jun N-terminal kinase) [K04440; EC 2.7.11.24]
  JUN (122227677): transcription factor AP-1 [K04448]
  AKT2 (122209105): RAC serine/threonine-protein kinase [K04456; EC 2.7.11.1]
  AKT3 (122212478): RAC serine/threonine-protein kinase [K04456; EC 2.7.11.1]
  AKT1 (122223188): RAC serine/threonine-protein kinase [K04456; EC 2.7.11.1]
  SP1 (122224615): transcription factor Sp1 [K04684]
  RPS6KB2 (122199733): ribosomal protein S6 kinase beta [K04688; EC 2.7.11.1]
  RPS6KB1 (122207376): ribosomal protein S6 kinase beta [K04688; EC 2.7.11.1]
  PDGFRB (122226329): platelet-derived growth factor receptor beta [K05089; EC 2.7.10.1]
  PDGFD (122199435): platelet derived growth factor C/D [K05450]
  PDGFC (122217758): platelet derived growth factor C/D [K05450]
  WASF2 (122228145): (RefSeq) wiskott-Aldrich syndrome protein family member 2 [K05748]
  WASF1 (122220269): (RefSeq) wiskott-Aldrich syndrome protein family member 1 isoform X1 [K05753]
  WASF3 (122219200): (RefSeq) wiskott-Aldrich syndrome protein family member 3 isoform X1 [K06083]
  PDPK1 (122209807): 3-phosphoinositide dependent protein kinase-1 [K06276; EC 2.7.11.1]
  MTOR (122228743): serine/threonine-protein kinase mTOR [K07203; EC 2.7.11.1]
  EIF4EBP1 (122217622): eukaryotic translation initiation factor 4E binding protein 1 [K07205]
  TSC1 (122205549): tuberous sclerosis 1 [K07206]
  TSC2 (122210238): tuberous sclerosis 2 [K07207]
  RHEB (122213022): Ras homolog enriched in brain [K07208]
  KRAS (122224356): GTPase KRas [K07827]
  NRAS (122228482): GTPase NRas [K07828]
  RAC2 (122225095): Ras-related C3 botulinum toxin substrate 2 [K07860]
  RAC3 (122206155): Ras-related C3 botulinum toxin substrate 3 [K07861]
  SLC22A1 (122220566): MFS transporter, OCT family, solute carrier family 22 (organic cation transporter), member 1 [K08198]
  SLC22A2 (122219222): MFS transporter, OCT family, solute carrier family 22 (organic cation transporter), member 2 [K08199]
  SLC22A3 (122220570): MFS transporter, OCT family, solute carrier family 22 (organic cation transporter), member 3 [K08200]
  SLC22A4 (122217565): MFS transporter, OCT family, solute carrier family 22 (organic cation transporter), member 4/5/21 [K08202]
  SLC22A5 (122217569): MFS transporter, OCT family, solute carrier family 22 (organic cation transporter), member 4/5/21 [K08202]
  HIF1A (122222791): hypoxia-inducible factor 1 alpha [K08268]
  RALGDS (122204750): ral guanine nucleotide dissociation stimulator [K08732]
  CHKA (122199609): choline/ethanolamine kinase [K14156; EC 2.7.1.32, 2.7.1.82]
  CHKB (122225304): choline/ethanolamine kinase [K14156; EC 2.7.1.32, 2.7.1.82]
  SLC5A7 (122214993): solute carrier family 5 (high affinity choline transporter), member 7 [K14387]
  SLC44A3 (122228075): solute carrier family 44 (choline transporter-like protein), member 3 [K15282]
  SLC44A2 (122213963): solute carrier family 44 (choline transporter-like protein), member 2/4/5 [K15377]
  SLC44A4 (122219710): solute carrier family 44 (choline transporter-like protein), member 2/4/5 [K15377]
  SLC44A5 (122227789): solute carrier family 44 (choline transporter-like protein), member 2/4/5 [K15377]
  PLA2G4A (122212362): cytosolic phospholipase A2 [K16342; EC 3.1.1.4]
  PLA2G4F (122222140): cytosolic phospholipase A2 [K16342; EC 3.1.1.4]
  PLA2G4E (122222141): cytosolic phospholipase A2 [K16342; EC 3.1.1.4]
  PLA2G4D (122222555): cytosolic phospholipase A2 [K16342; EC 3.1.1.4]
  PDGFB (122225142): platelet-derived growth factor subunit B [K17386]
  GPCPD1 (122215787): glycerophosphocholine phosphodiesterase GPCPD1 [K18695; EC 3.1.4.2]
  PRKCB (122209806): classical protein kinase C beta type [K19662; EC 2.7.11.13]
  PRKCG (122208515): classical protein kinase C gamma type [K19663; EC 2.7.11.13]
